A KEGG organism pathway
Organism: Chitinophaga sancti (Prokaryotes > Bacteria > Bacteroidota > Chitinophaga)
The steps and any description are KEGG's general ones. This genome's genes are matched to them by orthology.

[Interactions and regulation (reference wiring, genes placed by orthology)]
  Orthophosphate is linked to the complex of pstB + pstA + pstC + SIO70_13405 [pstS]/SIO70_14805 [pstS] (relation type not given).
  Lipopolysaccharide is linked to the complex of SIO70_09030 [wzt] + SIO70_09035 [wzm] (relation type not given).
  Molybdate is linked to the complex of SIO70_19230 [modF] + SIO70_30330 [modC] + modB + modA (relation type not given).
  Lipoprotein is linked to the complex of SIO70_13975 [lolD]/SIO70_19720 [lolD]/SIO70_31280 [lolD] + SIO70_03445 [lolC_E_F] group (SIO70_03445 [lolC_E_F], SIO70_09550 [lolC_E_F], SIO70_13970 [lolC_E_F], SIO70_19725 [lolC_E_F]) + SIO70_03445 [lolC_E_F] group (relation type not given).
  Lipopolysaccharide is linked to the complex of lptB + SIO70_31430 [lptG] + SIO70_07885 [lptF] (relation type not given).
  Heme is linked to the complex of SIO70_08890 [ccmB] + ccsA (relation type not given).
  Betaine/Choline/L-Proline is linked to the complex of SIO70_17910 [opuA] + SIO70_17905 [opuC] (relation type not given).
  Urea is linked to the complex of urtE + urtD + urtC + urtB + urtA (relation type not given).
  Glutathione is linked to SIO70_20920 [gsiB] (relation type not given).
  Phospholipid is linked to the complex of SIO70_07355 [mlaF]/SIO70_23650 [mlaF]/SIO70_23905 [mlaF] + SIO70_07350 [mlaE]/SIO70_23655 [mlaE]/SIO70_23900 [mlaE] + SIO70_23645 [mlaD]/SIO70_23910 [mlaD]/SIO70_27240 [mlaD] (relation type not given).

[Genes]
  modA (SIO70_30320): molybdate ABC transporter substrate-binding protein [K02020]
  modB (SIO70_30325): molybdate ABC transporter permease subunit [K02018]
  SIO70_30330: ABC transporter ATP-binding protein [K02017; EC 7.3.2.5]
  SIO70_19230: ATP-binding cassette domain-containing protein [K05776]
  SIO70_17905: ABC transporter permease/substrate-binding protein [K05845]
  SIO70_17910: ATP-binding cassette domain-containing protein [K05847; EC 7.6.2.9]
  SIO70_23645: MlaD family protein [K02067]
  SIO70_23910: MlaD family protein [K02067]
  SIO70_27240: MlaD family protein [K02067]
  SIO70_07350: ABC transporter permease [K02066]
  SIO70_23655: ABC transporter permease [K02066]
  SIO70_23900: ABC transporter permease [K02066]
  SIO70_07355: ATP-binding cassette domain-containing protein [K02065]
  SIO70_23650: ATP-binding cassette domain-containing protein [K02065]
  SIO70_23905: ATP-binding cassette domain-containing protein [K02065]
  SIO70_13405: phosphate ABC transporter substrate-binding protein [K02040]
  SIO70_14805: substrate-binding domain-containing protein [K02040]
  pstC (SIO70_14810): phosphate ABC transporter permease subunit PstC [K02037]
  pstA (SIO70_14815): phosphate ABC transporter permease PstA [K02038]
  pstB (SIO70_14820): phosphate ABC transporter ATP-binding protein PstB [K02036; EC 7.3.2.1]
  urtA (SIO70_24790): urea ABC transporter substrate-binding protein [K11959]
  urtB (SIO70_24795): urea ABC transporter permease subunit UrtB [K11960]
  urtC (SIO70_24800): urea ABC transporter permease subunit UrtC [K11961]
  urtD (SIO70_24805): urea ABC transporter ATP-binding protein UrtD [K11962]
  urtE (SIO70_24810): urea ABC transporter ATP-binding subunit UrtE [K11963]
  SIO70_20920: ABC transporter substrate-binding protein [K13889]
  SIO70_09035: ABC transporter permease [K09690]
  SIO70_09030: ABC transporter ATP-binding protein [K09691; EC 7.5.2.14]
  SIO70_07635: ATP-binding cassette domain-containing protein [K20490]
  SIO70_03445: FtsX-like permease family protein [K09808]
  SIO70_09550: FtsX-like permease family protein [K09808]
  SIO70_13970: FtsX-like permease family protein [K09808]
  SIO70_19725: FtsX-like permease family protein [K09808]
  SIO70_13975: ABC transporter ATP-binding protein [K09810; EC 7.6.2.-]
  SIO70_19720: ABC transporter ATP-binding protein [K09810; EC 7.6.2.-]
  SIO70_31280: ABC transporter ATP-binding protein [K09810; EC 7.6.2.-]
  ccsA (SIO70_08895): cytochrome c biogenesis protein CcsA [K02195]
  SIO70_08890: heme exporter protein CcmB [K02194]
  SIO70_07885: LptF/LptG family permease [K07091]
  SIO70_31430: LptF/LptG family permease [K11720]
  lptB (SIO70_05610): LPS export ABC transporter ATP-binding protein [K06861; EC 7.5.2.5]
  SIO70_14245: ABC transporter permease subunit [K19341]
  SIO70_11235: ABC transporter ATP-binding protein [K19340]
  SIO70_14240: ABC transporter ATP-binding protein [K19340]
  SIO70_07570: permease-like cell division protein FtsX [K09811]
  SIO70_29015: ATP-binding cassette domain-containing protein [K09812]
  SIO70_03455: ABC transporter ATP-binding protein [K11085; EC 7.5.2.6]
  SIO70_16910: ABC transporter ATP-binding protein [K18889]
  SIO70_07430: ABC transporter ATP-binding protein [K18890]
  SIO70_23690: ABC transporter ATP-binding protein [K18887]
  SIO70_23685: ABC transporter ATP-binding protein [K18888]
  SIO70_28590: cyclic peptide export ABC transporter [K06160]

Name of this pathway: ABC transporters - Chitinophaga sancti
KEGG pathway csac02010
Class: Environmental Information Processing > Membrane transport
